One subsystem of AGORA2 Ewingella americana BRK18a, a genome-scale metabolic model of Ewingella americana BRK18a, version 2.01: 8 reactions and 11 genes.

1. 1-pyrroline-5-carboxylate dehydrogenase, EC 1.5.1.12
   1-Pyrroline-5-carboxylate + 2 H2O + NAD+ -> L-glutamate + H+ + NADH  (cytosol)
   Genes: A8A01_RS08650 or A8A01_RS33840

2. Glutamine Synthetase, EC 6.3.1.2
   ATP + L-glutamate + Ammonium -> ADP + L-glutamine + H+ + phosphate  (cytosol)
   Genes: A8A01_RS01760

3. glutaminase, EC 1.4.1.13, 1.4.7.1, 3.5.1.2, 3.5.1.38, 4.3.3.6, 6.3.4.2, 6.3.5.2, 6.3.5.4, 6.3.5.5
   L-glutamine + H2O -> L-glutamate + Ammonium  (cytosol)
   Genes: A8A01_RS06515 or A8A01_RS22005

4. glutamate dehydrogenase (NADP), EC 1.4.1.4
   L-glutamate + H2O + NADP+ <-> 2-Oxoglutarate + H+ + NADPH + Ammonium  (cytosol)
   Genes: A8A01_RS23830

5. D-alanine transaminase, EC 2.6.1.21
   2-Oxoglutarate + D-alanine <-> D-Glutamate + Pyruvate  (cytosol)
   Genes: A8A01_RS13065

6. glutamate racemase, EC 5.1.1.3
   D-Glutamate <-> L-glutamate  (cytosol)
   Genes: A8A01_RS28185 or A8A01_RS02230

7. L-Glutamate:NADP+ oxidoreductase (transaminating), EC 1.4.1.13
   2 L-glutamate + NADP+ <-> 2-Oxoglutarate + L-glutamine + H+ + NADPH  (cytosol)
   Genes: A8A01_RS31985 and A8A01_RS31990

8. 1-pyrroline-5-carboxylate dehydrogenase, EC 1.5.1.12
   L-Glutamate 5-semialdehyde + H2O + NAD+ -> L-glutamate + 2 H+ + NADH  (cytosol)
   Genes: A8A01_RS33840 or A8A01_RS08650

Genes: A8A01_RS13065, A8A01_RS01760, A8A01_RS23830, A8A01_RS06515, A8A01_RS22005, A8A01_RS31985, A8A01_RS31990, A8A01_RS28185, A8A01_RS02230, A8A01_RS08650, A8A01_RS33840

Subsystem: Glutamate metabolism